AGORA2 Lactobacillus acidipiscis ACA DC 1533, a genome-scale metabolic model of Lactobacillus acidipiscis ACA DC 1533: subsystems with one or two reactions
Reactions are grouped by the subsystem they have in other AGORA2 strains.

Aminobenzoate degradation
1. 4-Nitrophenyl phosphate phosphohydrolase, EC 3.1.3.1, 3.1.3.2, 3.1.3.41
   4-nitrophenyl phosphate(2-) + Water => proton + hydrogenphosphate + 4-Hydroxynitrobenzene, p-Nitrophenol  (cytoplasm)
   Genes: Lacidipiscis_RS02260

Fatty acid oxidation
1. Acetyl Coenzyme A Acp Transacylase, EC 2.3.1.38
   acyl carrier protein + Acetyl-CoA <=> Acetyl-ACP + Coenzyme A  (cytoplasm)
   Genes: (Lacidipiscis_RS10115 or Lacidipiscis_RS13090) and Lacidipiscis_RS13115
2. Malonyl Coenzyme A-Acp Transacylase, EC 2.3.1.85
   acyl carrier protein + Malonyl-CoA <=> Coenzyme A + Malonyl-[acyl-carrier protein]  (cytoplasm)
   Genes: Lacidipiscis_RS13100

Biotin metabolism
1. biotin-carboxyl-carrier-protein:carbon-dioxide ligase (ADP-forming)
   Holocarboxylase (biotin covalent bound to Lys residue of apoC) + ATP + Bicarbonate => ADP + Carboxybiotin-carboxyl-carrier protein + proton + hydrogenphosphate  (cytoplasm)
   Genes: Lacidipiscis_RS13130 and unknown gene and Lacidipiscis_RS13120 and Lacidipiscis_RS08325

Benzoate degradation
1. 4-carboxymuconolactone decarboxylase, EC 4.1.1.44
   2-Carboxy-2,5-dihydro-5-oxofuran-2-acetate + proton => 5-Oxo-4,5-dihydrofuran-2-acetate + Carbon dioxide  (cytoplasm)
   Genes: Lacidipiscis_RS00520

Pyrimidine catabolism
1. DCMP Deaminase, EC 3.5.4.12
   dCMP + Water + proton <=> dUMP + Ammonium  (cytoplasm)
   Genes: Lacidipiscis_RS02210
2. DUTP Diphosphatase, EC 3.6.1.-, 3.6.1.23, 3.6.1.9
   dUTP + Water => dUMP + proton + Diphosphate  (cytoplasm)
   Genes: Lacidipiscis_RS08115

Heme synthesis
1. Ferrochelatase, Cytosol
   Fe2+ + Protoporphyrin => 2 proton + Protoheme  (cytoplasm)
   Genes: Lacidipiscis_RS09970

Nucleotide sugar metabolism
1. Glucose-1-Phosphate Thymidylyltransferase, EC 2.7.7.24
   dTTP + D-Glucose 1-phosphate + proton => dTDP-glucose(2-) + Diphosphate  (cytoplasm)
   Genes: Lacidipiscis_RS04015
2. DTDPglucose 4, 6-Dehydratase, EC 4.2.1.46
   dTDP-glucose(2-) => dTDP-4-dehydro-6-deoxy-alpha-D-glucose(2-) + Water  (cytoplasm)
   Genes: Lacidipiscis_RS04005

Lipopolysaccharide biosynthesis
1. glucosyltransferase III (LPS core synthesis), EC 2.4.1.-
   glucosyl-galactosyl-glucosyl-inner core oligosaccharide lipid A + UDPglucose => glucosyl-glucosyl-galactosyl-glucosyl-inner core oligosaccharide lipid A + proton + UDP  (cytoplasm)
   Genes: Lacidipiscis_RS04850
2. dTDP-4-dehydrorhamnose reductase, reversible, EC 1.1.1.133
   dTDP-4-dehydro-6-deoxy-L-mannose(2-) + proton + Nicotinamide adenine dinucleotide phosphate - reduced <=> dTDP-L-rhamnose + Nicotinamide adenine dinucleotide phosphate  (cytoplasm)
   Genes: Lacidipiscis_RS04000

tRNA Charging
1. Glutamyl-tRNA synthetase, EC 6.1.1.17
   ATP + L-glutamate + tRNA (Glu) => AMP + L-Glutamyl-tRNA(Glu) + Diphosphate  (cytoplasm)
   Genes: Lacidipiscis_RS08100

Miscellaneous
1. Carboxylic Acid Dissociation, EC 4.2.1.1
   Carbon dioxide + Water <=> proton + Bicarbonate  (cytoplasm)

Oxidative phosphorylation
1. Inorganic Diphosphatase, EC 3.6.1.1
   Water + Diphosphate => proton + 2 hydrogenphosphate  (cytoplasm)
   Genes: Lacidipiscis_RS01760

Lipoate metabolism
1. RE1944, EC 2.3.1.65
   ATP + Lipoate <=> lipoyl-AMP(1-) + Diphosphate  (cytoplasm)
   Genes: Lacidipiscis_RS04430 or Lacidipiscis_RS00490

ROS detoxification
1. hydrogen peroxide reductase (thioredoxin), EC 1.11.1.7
   Hydrogen peroxide + Reduced thioredoxin => 2 Water + Oxidized thioredoxin  (cytoplasm)
   Genes: Lacidipiscis_RS05390 or Lacidipiscis_RS07050 or Lacidipiscis_RS05070 or Lacidipiscis_RS07500

Others
1. Peptide-methionine thioredoxin-disulfide S-oxidoreductase
   Water + Peptide-L-methionine + Oxidized thioredoxin <=> Peptide-L-methionine (R)-S-oxide + Reduced thioredoxin  (cytoplasm)
   Genes: Lacidipiscis_RS01075

Sulfur metabolism
1. Thioredoxin reductase (EC 1.8.1.9)
   proton + Nicotinamide adenine dinucleotide phosphate - reduced + Oxidized thioredoxin <=> Nicotinamide adenine dinucleotide phosphate + Reduced thioredoxin  (cytoplasm)
   Genes: Lacidipiscis_RS02740 or Lacidipiscis_RS13395 or Lacidipiscis_RS00040

Tyrosine metabolism
1. Tyrosine Transaminase, EC 2.6.1.1, 2.6.1.5, 2.6.1.57, 2.6.1.9
   2-Oxoglutarate + L-tyrosine <=> 3-(4-hydroxyphenyl)pyruvate + L-glutamate  (cytoplasm)
   Genes: Lacidipiscis_RS04890 or Lacidipiscis_RS10210 or Lacidipiscis_RS01750 or Lacidipiscis_RS00885 or Lacidipiscis_RS03195